L-methionine biosynthesis via de novo pathway in Azospirillum ramasamyi

Class: Amino-acid biosynthesis. Proteins placed by automatic annotation (unreviewed entries).

Sub-pathway: L-homocysteine from O-succinyl-L-homoserine
Step 1 of 1. Genes: metZ (DM194_06285, A0A2U9S3I2)
  O-succinyl-L-homoserine + hydrogen sulfide = L-homocysteine + succinate [RHEA:27826]

Sub-pathway: L-homoserine from L-aspartate
Step 1 of 3: aspartate kinase (EC 2.7.2.4). Genes: DM194_11010 (A0A2U9SAJ3)
  L-aspartate + ATP = 4-phospho-L-aspartate + ADP [RHEA:23776]
Step 2 of 3: aspartate-semialdehyde dehydrogenase (EC 1.2.1.11). Genes: asd (DM194_04210, A0A2U9S3A5), asd (DM194_09235, A0A2U9S919)
  L-aspartate 4-semialdehyde + phosphate + NADP(+) = 4-phospho-L-aspartate + NADPH + H(+) [RHEA:24284]

Sub-pathway: L-methionine from L-homocysteine (MetH route)
Step 1 of 1: methionine synthase (EC 2.1.1.13). Genes: metH (DM194_02780, A0A2U9S5T9)
  (6S)-5-methyl-5,6,7,8-tetrahydrofolate + L-homocysteine = (6S)-5,6,7,8-tetrahydrofolate + L-methionine [RHEA:11172]

Sub-pathway: O-acetyl-L-homoserine from L-homoserine
Step 1 of 1: homoserine O-acetyltransferase (EC 2.3.1.31). Genes: metXA (DM194_16240, A0A2U9S906)
  L-homoserine + acetyl-CoA = O-acetyl-L-homoserine + CoA [RHEA:13701]

Not placed at a step:
Other members. Genes: DM194_05980 (A0A2U9S7D1)
